Nitrate reduction (assimilation) in Pseudotamlana haliotis

Class: Nitrogen metabolism. Proteins placed by automatic annotation (unreviewed entries).

Member: nitrite reductase (cytochrome; ammonia-forming) (EC 1.7.2.2). Genes: nrfA (F6U93_12905, A0A6N6MDD3)
  6 Fe(III)-[cytochrome c] + NH4(+) + 2 H2O = 6 Fe(II)-[cytochrome c] + nitrite + 8 H(+) [RHEA:13089]
Other members. Genes: nirB (F6U93_12140, A0A6N6ME71)
